Protein modification > phosphorylation > AGC protein kinase superfamily > protein kinase (AGC-VI/PKA)
Tarenaya hassleriana, MapMan bin assignment (PLAZA 5.0)

Identifier: 18.4.6.3
Parent bin: Protein modification > phosphorylation > AGC protein kinase superfamily

Genes assigned to this bin (2):
- THA.LOC104816164
- THA.LOC104823323
